Phosphatidylethanolamine biosynthesis in Arenibacter nanhaiticus

Class: Phospholipid metabolism. Proteins placed by automatic annotation (unreviewed entries).

Sub-pathway: phosphatidylethanolamine from CDP-diacylglycerol
Step 2 of 2: phosphatidylserine decarboxylase (EC 4.1.1.65). Genes: psd (SAMN04487911_11565, A0A1M6HXM5)
  a 1,2-diacyl-sn-glycero-3-phospho-L-serine + H(+) = a 1,2-diacyl-sn-glycero-3-phosphoethanolamine + CO2 [RHEA:20828]
